Protein neddylation in Myotis brandtii

Class: Protein modification. Proteins placed by automatic annotation (unreviewed entries).

Other members. Genes: D623_10007536 (S7NWN7)
